RUNX3 regulates YAP1-mediated transcription

Organism: Mus musculus
Source: Reactome R-MMU-8951671

Inferred computationally, by protein orthology, from the curated human pathway; names of forms and residue numbers follow that pathway's proteins.

PMID: 18579750, 26364597, 10228168

Part of: Transcriptional regulation by RUNX3

Steps:

Step 1. RUNX3 binds TEADs and YAP1
YAP1:TEAD1,TEAD4,(TEAD2,TEAD3) + RUNX3 → RUNX3:YAP1:TEAD1,TEAD4,(TEAD2,TEAD3)
Location: nucleoplasm
Where:
  YAP1:TEAD1,TEAD4,(TEAD2,TEAD3) = complex of YAP1, TEAD1,TEAD4,(TEAD2,TEAD3)
  TEAD1,TEAD4,(TEAD2,TEAD3) = any of TEAD1, TEAD4, TEAD2, TEAD3
  RUNX3:YAP1:TEAD1,TEAD4,(TEAD2,TEAD3) = complex of YAP1:TEAD1,TEAD4,(TEAD2,TEAD3), RUNX3
PMID: 26364597, 10228168
Follows, from another pathway: RUNX3 translocates to the nucleus (in Regulation of RUNX3 expression and activity)

Genes (6): Runx3, Tead1, Tead2, Tead3, Tead4, Yap1